EIF5A hypusination in Encephalitozoon intestinalis ATCC 50506

Class: Protein modification. Proteins placed by automatic annotation (unreviewed entries).

Member: deoxyhypusine monooxygenase (EC 1.14.99.29). Genes: LIA1 (Eint_061460, E0S7S2)
  [eIF5A protein]-deoxyhypusine + AH2 + O2 = [eIF5A protein]-hypusine + A + H2O [RHEA:14101]
